Organism: Chondrinema litorale WSW3-B12, genome GCF_026250525.1 (Bacteroidota); 6 of 10 orthologous groups of one pathway present.

- AcoB, Pyruvate/2-oxoglutarate/acetoin dehydrogenase complex, dehydrogenase (E1) component, beta subunit (COG0022; EC 1.2.4.1): OQ292_RS14635 (WP_284682885.1, 326 aa), OQ292_RS18320 (WP_284683595.1, 808 aa), OQ292_RS18805 (WP_284686024.1, 659 aa)
  N(6)-[(R)-lipoyl]-L-lysyl-[protein] + pyruvate + H(+) = N(6)-[(R)-S(8)-acetyldihydrolipoyl]-L-lysyl-[protein] + CO2
- AceF, Pyruvate/2-oxoglutarate dehydrogenase complex, dihydrolipoamide acyltransferase (E2) component (COG0508; EC 2.3.1.12): OQ292_RS11175 (WP_284682212.1, 551 aa), OQ292_RS11900 (WP_284682355.1, 446 aa), OQ292_RS16800 (WP_284683300.1, 514 aa), OQ292_RS38195 (WP_284689436.1, 194 aa)
  N(6)-[(R)-dihydrolipoyl]-L-lysyl-[protein] + acetyl-CoA = N(6)-[(R)-S(8)-acetyldihydrolipoyl]-L-lysyl-[protein] + CoA
- PorA, Pyruvate:ferredoxin oxidoreductase or related 2-oxoacid:ferredoxin oxidoreductase, alpha subunit (COG0674; EC 1.2.7.1): OQ292_RS19895 (WP_284683897.1, 1069 aa)
  2 oxidized [2Fe-2S]-[ferredoxin] + pyruvate + CoA = 2 reduced [2Fe-2S]-[ferredoxin] + acetyl-CoA + CO2 + H(+)
- PorB, Pyruvate:ferredoxin oxidoreductase or related 2-oxoacid:ferredoxin oxidoreductase, beta subunit (COG1013; EC 1.2.7.1): OQ292_RS19895 (WP_284683897.1, 1069 aa)
  2 oxidized [2Fe-2S]-[ferredoxin] + pyruvate + CoA = 2 reduced [2Fe-2S]-[ferredoxin] + acetyl-CoA + CO2 + H(+)
- PorG, Pyruvate:ferredoxin oxidoreductase or related 2-oxoacid:ferredoxin oxidoreductase, gamma subunit (COG1014; EC 1.2.7.1): OQ292_RS19895 (WP_284683897.1, 1069 aa)
  2 oxidized [2Fe-2S]-[ferredoxin] + pyruvate + CoA = 2 reduced [2Fe-2S]-[ferredoxin] + acetyl-CoA + CO2 + H(+)
- AcoA, TPP-dependent pyruvate or acetoin dehydrogenase subunit alpha (COG1071; EC 1.2.4.1): OQ292_RS16480 (WP_284683240.1, 340 aa), OQ292_RS18320 (WP_284683595.1, 808 aa), OQ292_RS18805 (WP_284686024.1, 659 aa)
  N(6)-[(R)-lipoyl]-L-lysyl-[protein] + pyruvate + H(+) = N(6)-[(R)-S(8)-acetyldihydrolipoyl]-L-lysyl-[protein] + CO2
Not found in this genome: PorD (COG1144), PflD (COG1882), AceE (COG2609), PDC1 (COG3961)

Pathway or system: Pyruvate oxidation.
